Pentose and glucuronate interconversions - Ciconia boyciana (Oriental stork)
KEGG pathway cboy00040
Organism: Ciconia boyciana (Oriental stork) (Eukaryotes > Animals > Birds > other Neoaves)
Projected from a reference pathway through KEGG orthologs, so not all of it need apply to this organism.
Only part of this genome's gene assignments is listed here.
Class: Metabolism > Carbohydrate metabolism

[Glucuronate pathway (uronate pathway) (module M00014, complete in this genome)]
1. UDP-glucose <=> UDP-glucuronate. UDP-glucose + H2O + 2 NAD+ <=> UDP-glucuronate + 2 NADH + 2 H+ (R00286, EC 1.1.1.22). Catalysed by UDPglucose 6-dehydrogenase: UGDH (140652223).
2. UDP-glucuronate <=> beta-D-Glucuronoside. UDP-glucuronate + ROH <=> UDP + beta-D-Glucuronoside (R01383, EC 2.4.1.17). Catalysed by glucuronosyltransferase: 140657600, 140657606.
3. beta-D-Glucuronoside => D-Glucuronate. H2O + beta-D-Glucuronoside <=> D-Glucuronate + Alcohol (R01478, EC 3.2.1.31). Catalysed by beta-glucuronidase: GUSB (140661060); klotho: KL (140648568).
4. D-Glucuronate <=> L-Gulonate. L-Gulonate + NADP+ <=> D-Glucuronate + NADPH + H+ (R01481, EC 1.1.1.2). Catalysed by alcohol dehydrogenase (NADP+): AKR1A1 (140654119).
5. L-Gulonate <=> 3-Dehydro-L-gulonate. L-Gulonate + NAD+ <=> 3-Dehydro-L-gulonate + NADH + H+ (R02640, EC 1.1.1.45). Catalysed by L-gulonate 3-dehydrogenase: CRYL1 (140646502).
6. 3-Dehydro-L-gulonate <=> L-Xylulose. Reaction R01905.
7. L-Xylulose <=> Xylitol. Xylitol + NADP+ <=> L-Xylulose + NADPH + H+ (R01904, EC 1.1.1.10). Catalysed by L-xylulose reductase: DCXR (140660383).
8. Xylitol <=> D-Xylulose. Xylitol + NAD+ <=> D-Xylulose + NADH + H+ (R01896, EC 1.1.1.14). Catalysed by L-iditol 2-dehydrogenase: SORD (140655980).
9. D-Xylulose <=> D-Xylulose 5-phosphate. ATP + D-Xylulose <=> ADP + D-Xylulose 5-phosphate (R01639, EC 2.7.1.17). Catalysed by xylulokinase: XYLB (140648558).

[Further reactions]
* D-Glucose 1-phosphate => UDP-glucose. UTP + D-Glucose 1-phosphate <=> Diphosphate + UDP-glucose (R00289, EC 2.7.7.9). Catalysed by UTP--glucose-1-phosphate uridylyltransferase: UGP2 (140649726).
* D-Xylose => D-Xylonolactone. D-Xylose + NADP+ <=> D-Xylonolactone + NADPH + H+ (R01430, EC 1.1.1.179). Catalysed by dihydrodiol dehydrogenase / D-xylose 1-dehydrogenase (NADP): DHDH (140644694).
* D-Ribulose 5-phosphate <=> D-Xylulose 5-phosphate (R01529, EC 5.1.3.1). Catalysed by ribulose-phosphate 3-epimerase: RPE (140657815).
* D-Ribulose <=> D-Ribulose 5-phosphate. ATP + D-Ribulose <=> ADP + D-Ribulose 5-phosphate (R01526, EC 2.7.1.47). Catalysed by D-ribulokinase: FGGY (140654637).
* D-Ribitol 5-phosphate <=> CDP-ribitol. CTP + D-Ribitol 5-phosphate <=> Diphosphate + CDP-ribitol (R02921, EC 2.7.7.40). Catalysed by D-ribitol-5-phosphate cytidylyltransferase: CRPPA (140648346).

[Modules complete in this genome]
* Ascorbate biosynthesis, animals, glucose-1P => ascorbate (M00129)
* Glucuronate pathway (uronate pathway) (M00014)
